Vitamin K metabolism and activation of dependent proteins
Danio rerio pathway, WikiPathways WP5186
This pathway was inferred from Homo sapiens pathway WP5186.gpml (WP5186_r137694) with a 85.0% conversion rate.
Classified as: classic metabolic pathway; vitamin K deficiency bleeding; vitamin and vitamin metabolites signaling pathway; vitamin K antagonist drug pathway; hemostasis pathway; vitamin K cycle pathway; ferroptosis pathway; lipid metabolic pathway; vitamin K metabolic pathway; hepatocyte

Vitamin K is recycled in the liver in order to maintain sufficient levels for activating vitamin K-dependent proteins (VKDP), including certain coagulation factors. In this process, vitamin K1 (taken up from the diet) is converted to vitamin K hydroquinone (KH2), either by the dithiol-dependent vitamin K-epoxide reductase (VKOR) or by NAD(P)H dehydrogenase quinone 1. KH2 is in turn oxidized to vitamin K epoxide (KO) by the enzyme gamma-glutamyl carboxylase (GGCX). During this conversion, GGCX activates the VKDPs by converting glutamate (Glu) to gamma-carboxyglutamate (Gla). Lastly, KO is converted back into vitamin K quinone by VKOR. 

Warfarin, a drug commonly used as a anticoagulant, inhibits VKOR, thus reducing the levels of VKH2 in the bloodstream.
A too high dosage of warfarin can lead to heavy bleeding, a life-threatening condition.
Threatment of this condition is a high dosis of Vitamine K, which is reduced to VHK2 by FSP1, a warfarin resistant reductase.
The influence of FSP1 on this process, as well as its potential to eliminate lipid perozyl radicals, has been recently described in Nature (2022) by Mishima et al.: A non-canonical vitamin K cycle is a potent ferroptosis suppressor.

Interactions:
- Warfarin [hepatocyte] -| VKOR [hepatocyte]
- Warfarin [hepatocyte] -| nqo1 [hepatocyte]
- VKOR [hepatocyte] is linked to vkorc1:vkorc1l1 complex
- LOO• [hepatocyte] -> [Ferroptosis] [hepatocyte] (dashed line)
- Vitamin K (VK) [hepatocyte] is linked to Vitamin K1 [hepatocyte]
- Vitamin K (VK) [hepatocyte] is linked to vitamin K2 [hepatocyte]
- Vitamin K1 [hepatocyte] => vitamin K2 (MK4) [hepatocyte] (catalysed by [Men] [hepatocyte], [Mqn] [hepatocyte]; dashed line)
- vitamin K2 [hepatocyte] is linked to vitamin K2 (MK4) [hepatocyte]
- vitamin K2 [hepatocyte] is linked to vitamin K2 (MK7) [hepatocyte]
- Dietary Vitamin K1 [hepatocyte] => Vitamin K3 [hepatocyte]
- Dietary Vitamin K1 [hepatocyte] is linked to Vitamin K1 [hepatocyte]
- Vitamin K3 [hepatocyte] + NADPH [hepatocyte] => Menadiol [hepatocyte] + NADP+ [hepatocyte] (catalysed by nqo1 [hepatocyte])
- Menadiol [hepatocyte] => Vitamin K hydroquinone (VKH2) [hepatocyte] (also taking part, side not shown in the drawing: geranylgeranyl diphosphate [hepatocyte]; catalysed by ubiad1 [hepatocyte])
- Vitamin K hydroquinone (VKH2) [hepatocyte] + Vitamin K-dependent proteins inactive form: (f10, proca, f7l, pros1, f9b, Prothrombin, glutamate, proza) => Vitamin K epoxide (VKO) [hepatocyte] + Vitamin K-dependent proteins active form: (gamma-carboxyglutamate, f10, proca, f7l, pros1, f9b, Thrombin, proza) (catalysed by ggcx [hepatocyte]; Rhea 45142)
- Vitamin K hydroquinone (VKH2) [hepatocyte] + LOO• [hepatocyte] => Vitamin K [hepatocyte] + LOOH [hepatocyte] (PMID 35922516)
- Vitamin K epoxide (VKO) [hepatocyte] + dithiols [hepatocyte] => Vitamin K [hepatocyte] + disulfides [hepatocyte] (catalysed by VKOR [hepatocyte])
- Vitamin K [hepatocyte] + dithiols [hepatocyte] => Vitamin K hydroquinone (VKH2) [hepatocyte] + disulfides [hepatocyte] (catalysed by VKOR [hepatocyte]; Rhea 57746)
- Vitamin K [hepatocyte] => Vitamin K hydroquinone (VKH2) [hepatocyte] (catalysed by aifm2 [hepatocyte]; PMID 35922516)

Genes and proteins (12): f10, proca, aifm2, ubiad1, f7l, ggcx, pros1, f9b, vkorc1, nqo1, proza, vkorc1l1

Metabolites: vitamin K2, geranylgeranyl diphosphate, Vitamin K3, Vitamin K1, disulfides, Vitamin K epoxide (VKO), LOO•, NADPH, gamma-carboxyglutamate, dithiols, Warfarin, NADP+, Vitamin K (VK), glutamate, Menadiol, Vitamin K hydroquinone (VKH2), Dietary Vitamin K1, vitamin K2 (MK4), vitamin K2 (MK7), Vitamin K, LOOH

Linked pathways: Men; Ferroptosis; Mqn
Diagram labels: Hepatocyte; Synthetic Vitamin K:; VK includes 2 natural vitamers:; VK2 consists of several related structures, with different lengths of C-side chains in the isoprenoid group. The two most studied are:; LEGEND
Notes on components:
- vitamin K2: AKA menaquinone, VK2
- vitamin K2: Natural vitamer
- vitamin K2: Different lengths of C-side chains in the isoprenoid group are known: MK5 ~ MK15 (produces by bacteria) [PMID:35510250]
- [Men]: 2-demethylmenaquinone serves as a precursor for menaquinone synthesis, involving nine types of enzymes (MenA-MenI). 24 genomes of Firmicutes and Proteobacteria have a complete Men pathway [PMID:26904004].
- Vitamin K3: menadione, synthetic form of vitamin K; interferes with glutathione function.
- Vitamin K3: "NQO1 competes with enzymes that redox cycle vitamin K and catalyzes two-electron reduction of vitamin K3 to hydroquinone. This skips formation of semiquinone and ROS. Therefore, NQO1 metabolically detoxifies vitamin K3 and protects cells against oxidative stress and other adverse effects." [PMID:18374191]
- Vitamin K3: This reaction has been described in more detail in a mouse study [PMID:24015818]
- Vitamin K1: AKA phylloquinone, VK
- Vitamin K1: Natural vitamer
- Vitamin K1: Made in plants (with high concentrations in green leafy vegetables).
- Vitamin K1: Converted by bacteria in gut microbiome to MK-4.
- Vitamin K epoxide (VKO): AKA Vitamin K1 oxide, VKO
- ggcx: AKA γ-glutamyl carboxylase
- LOO•: lipid peroxyl radicals (LOO•)
- Vitamin K (VK): Group of metabolites known as Vitamin K, which are structurally similar and found in food.
- vkorc1: "Catalytic subunit of the vitamin K epoxide reductase (VKOR) complex which reduces inactive vitamin K 2,3-epoxide to active vitamin K" Source: https://www.uniprot.org/uniprotkb/Q9BQB6/entry
- nqo1: AKA NAD(P)H dehydrogenase [quinone] 1
- Vitamin K hydroquinone (VKH2): AKA phyllohydroquinone, phylloquinol, VKH2
- Vitamin K hydroquinone (VKH2): cofactor for the enzyme γ-glutamyl carboxylase (GGCX)
- vitamin K2 (MK4): AKA menaquinone-4
- vitamin K2 (MK7): AKA menaquinone-7
- vkorc1l1: "Can reduce inactive vitamin K 2,3-epoxide to active vitamin K (in vitro)" Source: https://www.uniprot.org/uniprotkb/Q8N0U8/entry
- VKOR: Vitamin-K-epoxide reductase
- [Mqn]: Completed through futalosine, involving five types of enzymes (MenA-MenE). 10 genomes of Firmicutes, Proteobacteria, and Bacteroidetes have a complete Men pathway [PMID:26904004].
- Vitamin K: AKA phylloquinone, VK
- Vitamin K: Natural vitamer
- Vitamin K: Made in plants (with high concentrations in green leafy vegetables).
- Vitamin K: Converted by bacteria in gut microbiome to MK-4.
- LOOH: lipid hydroperoxides (LOOH)
Literature for components:
- vitamin K2: PMID 35510250
- [Men]: PMID 35510250, 26904004
- aifm2: PMID 35922516
- LOO•: PMID 35922516
- [Ferroptosis]: PMID 35922516
- [Mqn]: PMID 35510250, 26904004
- LOOH: PMID 35922516
References:
- Villa JKD et al. (2017) Effect of vitamin K in bone metabolism and vascular calcification: A review of mechanisms of action and evidences. Crit Rev Food Sci Nutr. PMID 27437760
- Dmitry A Ravcheev et al. (2016) Genomic Analysis of the Human Gut Microbiome Suggests Novel Enzymes Involved in Quinone Biosynthesis Front Microbiol.. PMID 26904004
- Nathan P Ward et al. (2022) Long-sought mediator of vitamin K recycling discovered Nature. PMID 35922487
- Eikan Mishima et al. (2022) A non-canonical vitamin K cycle is a potent ferroptosis suppressor Nature. PMID 35922516
- Gallieni M et al. (2014) Vitamin K and cardiovascular calcification in CKD: is patient supplementation on the horizon? Kidney Int. PMID 25079019
- Han Yan et al. (2022) The Relationship Among Intestinal Bacteria, Vitamin K and Response of Vitamin K Antagonist: A Review of Evidence and Potential Mechanism Front Med (Lausanne). PMID 35510250